Amino sugar and nucleotide sugar metabolism II (PW000887)

Organism: Escherichia coli K-12 MG1655
Source: ECMDB

Proteins:
Beta-hexosaminidase (nagZ, b1107, P75949); GDP-L-fucose synthase (fcl, b2052, P32055); GDP-mannose 4,6-dehydratase (gmd, b2053, P0AC88); Galactose-1-phosphate uridylyltransferase (galT, b0758, P09148); Glucosamine-6-phosphate deaminase (nagB, b0678, P0A759); Glucose-1-phosphate adenylyltransferase (glgC, b3430, P0A6V1); Glucose-specific phosphotransferase enzyme IIA component (crr, b2417, P69783); Mannose permease IIC component (manY, b1818, P69801); Mannose permease IID component (manZ, b1819, P69805); Mannose-1-phosphate guanylyltransferase (manC, b2049, P24174); Mannose-6-phosphate isomerase (manA, b1613, P00946); N-acetyl-D-glucosamine kinase (nagK, b1119, P75959); N-acetylglucosamine-6-phosphate deacetylase (nagA, b0677, P0AF18); N-acetylmuramic acid 6-phosphate etherase (murQ, b2428, P76535); PTS system N-acetylglucosamine-specific EIICBA component (nagE, b0679, P09323); PTS system N-acetylmuramic acid-specific EIIBC component (murP, b2429, P77272); PTS system glucose-specific EIICB component (ptsG, b1101, P69786); PTS system mannose-specific EIIAB component (manX, b1817, P69797); Phosphocarrier protein HPr (ptsH, b2415, P0AA04); Phosphomannomutase (manB, b2048, P24175); Probable bifunctional chitinase/lysozyme (chiA, b3338, P13656)

Metabolites:
ADP; ADP-Glucose; Acetic acid; Adenosine triphosphate; Ammonium; Chitin; Chitobiose; D-Lactic acid; D-allopyranose; D-tagatofuranose 6-phosphate; GDP-4-Dehydro-6-L-deoxygalactose; GDP-4-dehydro-6-deoxy-α-D-mannose; GDP-β-L-fucose; Galactose 1-phosphate; Glucosamine 6-phosphate; Guanosine diphosphate mannose; Guanosine triphosphate; Hydrogen ion; Mannose 6-phosphate; MurNAc-6-P; N-Acetyl-D-Glucosamine 6-Phosphate; N-Acetylglucosamine; N-Acetylglucosamine 6-phosphate; NADP; NADPH; Pyrophosphate; UDP-Glucose; Water; alpha-D-Glucose; α-D-glucose 6-phosphate

Reactions of these enzymes among the pathway's metabolites:
1. Guanosine diphosphate mannose => Water + GDP-4-dehydro-6-deoxy-α-D-mannose; enzyme: GDP-mannose 4,6-dehydratase (gmd)
2. GDP-4-dehydro-6-deoxy-α-D-mannose + NADPH + Hydrogen Ion => NADP + GDP-β-L-fucose; enzyme: GDP-L-fucose synthase (fcl)
3. Guanosine diphosphate mannose => GDP-4-Dehydro-6-L-deoxygalactose; enzyme: GDP-mannose 4,6-dehydratase (gmd)
4. MurNAc-6-P + Water => D-Lactic acid + N-Acetyl-D-Glucosamine 6-Phosphate; enzyme: N-acetylmuramic acid 6-phosphate etherase (murQ)
5. N-Acetyl-D-Glucosamine 6-Phosphate + Water => Acetic acid + Glucosamine 6-phosphate; enzyme: N-acetylglucosamine-6-phosphate deacetylase (nagA)
6. Chitin + Water => Chitobiose + Chitin; enzyme: Probable bifunctional chitinase/lysozyme (chiA)